Organism: Brachyspira suanatina. Proteins placed by automatic annotation (unreviewed entries).

Sub-pathway: UDP-alpha-D-glucuronate from UDP-alpha-D-glucose
Step 1 of 1: UDP-glucose 6-dehydrogenase (EC 1.1.1.22). Genes: udg (BRSU_0594, A0A0G4K4R6)
  UDP-alpha-D-glucose + 2 NAD(+) + H2O = UDP-alpha-D-glucuronate + 2 NADH + 3 H(+) [RHEA:23596]

Pathway: UDP-alpha-D-glucuronate biosynthesis (nucleotide-sugar biosynthesis) in Brachyspira suanatina.
